MDK and PTN in ALK signaling

Organism: Gallus gallus
Source: Reactome R-GGA-9851151

Inferred computationally, by protein orthology, from the curated human pathway; names of forms and residue numbers follow that pathway's proteins.

References, PMID: 24125182, 12185581, 23889475, 26630010, 30061385, 12115586, 11278720, 26418745, 23267434, 25331893, 12122009, 17904822, 15886198

Parent pathway: Signaling by ALK

Steps, following the curated links (steps without a link are placed after those that make their inputs):

Reaction 1: PTN and MDK bind to PTPRZ
Reaction: C4S-PTPRZ1 [plasma membrane] + PTN,MDK [extracellular region] => (PTN,MDK):PTPRZ [plasma membrane]
Where:
  C4S-PTPRZ1: with O-xylosyl-L-serine at 637, O-xylosyl-L-serine at 1549, O-xylosyl-L-serine at 1551, O-xylosyl-L-serine at 997
  PTN,MDK = any of MDK, PTN
  (PTN,MDK):PTPRZ = complex of C4S-PTPRZ1, PTN,MDK
References, PMID: 27445335, 26896299, 16814777, 10212223, 23777859, 29455642
Leads to: step 2

Reaction 2: (PTN,MDK):PTPRZ oligomerizes
Reaction: 6 (PTN,MDK):PTPRZ => (PTN,MDK):PTPRZ oligomers
Location: plasma membrane
Where:
  (PTN,MDK):PTPRZ oligomers = complex of 6 (PTN,MDK):PTPRZ
References, PMID: 27445335, 16814777

Reaction 3: PTPRZ dephosphorylates ligand-bound ALK dimers
Reaction: (MDK,PTN) ALK dimer [plasma membrane] + 6 H2O [cytosol] => (PTN,MDK):ALK dimer [plasma membrane] + 6 Pi [cytosol]
Catalyst: C4S-PTPRZ1 [plasma membrane], protein tyrosine phosphatase activity (EC 3.1.3.48)
Negative regulators: (PTN,MDK):PTPRZ oligomers [plasma membrane]
Where:
  (MDK,PTN) ALK dimer = any of MDK:p-7Y ALK dimer, PTN:p-7Y ALK dimer
  MDK:p-7Y ALK dimer = complex of p-7Y ALK dimer, MDK
  p-7Y ALK dimer = complex of 2 p-7Y-ALK
  p-7Y-ALK: with O4'-phospho-L-tyrosine at 1278, O4'-phospho-L-tyrosine at 1282, O4'-phospho-L-tyrosine at 1283, O4'-phospho-L-tyrosine at 1096, O4'-phospho-L-tyrosine at 1359, O4'-phospho-L-tyrosine at 1507, O4'-phospho-L-tyrosine at 1604
  PTN:p-7Y ALK dimer = complex of p-7Y ALK dimer, PTN
  (PTN,MDK):ALK dimer = any of MDK:ALK dimer, PTN:ALK dimer
  MDK:ALK dimer = complex of ALK homodimer, MDK
  ALK homodimer = complex of 2 ALK
  PTN:ALK dimer = complex of ALK homodimer, PTN
References, PMID: 27445335, 16814777, 10212223, 17681947, 23777859
Follows, from another pathway: ALK autophosphorylation (in Signaling by ALK)

Reaction 4: ALK binds ligand midkine (MDK)
Reaction: ALK [plasma membrane] + MDK [extracellular region] => MDK:ALK [plasma membrane]
Where:
  MDK:ALK = complex of ALK, MDK
References, PMID: 16878150, 12122009
Leads on, in another pathway, to: Liganded-ALK dimer binds type I ALK-binding TKIs (in Signaling by ALK)

Reaction 5: ALK binds ligand pleiotrophin (PTN)
Reaction: ALK [plasma membrane] + PTN [extracellular region] => PTN:ALK [plasma membrane]
Where:
  PTN:ALK = complex of ALK, PTN
References, PMID: 19833155, 12107166, 11278720
Leads on, in another pathway, to: Liganded-ALK dimer binds type I ALK-binding TKIs (in Signaling by ALK)

Genes (4): ALK, MDK, PTN, PTPRZ1